Pathway: JAK-STAT signaling pathway - Macaca thibetana thibetana (Pere David's macaque)
KEGG pathway mthb04630
Organism: Macaca thibetana thibetana (Pere David's macaque) (Eukaryotes > Animals > Mammals > Primates)
Derived from the reference map by orthology, which does not show that the pathway is active here.
Class: Environmental Information Processing > Signal transduction

## Interactions and regulation (reference wiring, genes placed by orthology)
  Key: -> activation, -| inhibition, => induced expression, =| repressed expression, --- binding, -+- dissociation, ..> indirect effect, -/- lost interaction, ... state change.
  IL2 group (IL2, IL4, IL7, IL9, IL15, IL21, TSLP) -> the complex of IL2RA group (IL2RA, IL2RB, IL2RG, IL4R, IL7R, IL9R, IL15RA, IL21R, 126962974 [IL9R], 126946861 [TSLPR], 126947148 [TSLPR]) + JAK1/JAK3
  the complex of IL2RA group + JAK1/JAK3 -> STAT1 group (STAT1, STAT3, STAT5B, STAT6, 126938428 [STAT5A]) (phosphorylation)
  STAT1 group ... STAT1 group
  STAT1 group => CISH; SOCS1 group (SOCS1, SOCS2, SOCS3, SOCS4, SOCS5); BCL2; BCL2L1; MCL1; PIM1; MYC; CCND1/CCND2/CCND3; CDKN1A; 126932103 [AOX]/126932129 [AOX]/126932306 [AOX]; GFAP
  CISH -| STAT1 group; STAT5B/126938428 [STAT5A]; STAT1/STAT3/STAT6; STAT3; STAT3/STAT4; STAT3/STAT5B/126938428 [STAT5A]; STAT1/STAT2; STAT1/STAT3
  STAT3 ... STAT3
  STAT3 => CISH; SOCS1 group; BCL2; BCL2L1; MCL1; PIM1; MYC; CCND1/CCND2/CCND3; CDKN1A; 126932103 [AOX]/126932129 [AOX]/126932306 [AOX]; GFAP
  SOCS1 group -| JAK1/JAK3; JAK2; the complex of JAK1/JAK2 + TYK2; the complex of JAK1/JAK3 + TYK2; the complex of JAK2 + TYK2; the complex of JAK1 + TYK2; JAK1/JAK2
  JAK1/JAK3 -> PTPN11; PIK3CA group (PIK3CA, PIK3CB, PIK3CD, PIK3R2, PIK3R1, PIK3R3) (phosphorylation)
  PIK3CA group -> AKT2/AKT3/AKT1 (indirect effect)
  AKT2/AKT3/AKT1 -> MTOR (indirect effect)
  the complex of JAK1/JAK3 + TYK2 -> PTPN11; PIK3CA group (phosphorylation)
  the complex of JAK1/JAK2 + TYK2 -> PTPN11; PIK3CA group (phosphorylation)
  JAK2 -> PTPN11; PIK3CA group (phosphorylation)
  the complex of JAK1 + TYK2 -> PTPN11; PIK3CA group (phosphorylation)
  the complex of JAK2 + TYK2 -> PTPN11; PIK3CA group (phosphorylation)
  JAK1/JAK2 -> PTPN11; PIK3CA group (phosphorylation)
  STAT1/STAT3/STAT6 ... STAT1/STAT3/STAT6
  STAT1/STAT3/STAT6 => CISH; SOCS1 group; BCL2; BCL2L1; MCL1; PIM1; MYC; CCND1/CCND2/CCND3; CDKN1A; 126932103 [AOX]/126932129 [AOX]/126932306 [AOX]; GFAP
  STAT5B/126938428 [STAT5A] ... STAT5B/126938428 [STAT5A]
  STAT5B/126938428 [STAT5A] => CISH; SOCS1 group; BCL2; BCL2L1; MCL1; PIM1; MYC; CCND1/CCND2/CCND3; CDKN1A; 126932103 [AOX]/126932129 [AOX]/126932306 [AOX]; GFAP
  STAT1/STAT2 ... STAT1/STAT2
  STAT1/STAT2 => CISH; SOCS1 group; BCL2; BCL2L1; MCL1; PIM1; MYC; CCND1/CCND2/CCND3; CDKN1A; 126932103 [AOX]/126932129 [AOX]/126932306 [AOX]; GFAP
  STAT3/STAT5B/126938428 [STAT5A] ... STAT3/STAT5B/126938428 [STAT5A]
  STAT3/STAT5B/126938428 [STAT5A] => CISH; SOCS1 group; BCL2; BCL2L1; MCL1; PIM1; MYC; CCND1/CCND2/CCND3; CDKN1A; 126932103 [AOX]/126932129 [AOX]/126932306 [AOX]; GFAP
  STAT3/STAT4 ... STAT3/STAT4
  STAT3/STAT4 => CISH; SOCS1 group; BCL2; BCL2L1; MCL1; PIM1; MYC; CCND1/CCND2/CCND3; CDKN1A; 126932103 [AOX]/126932129 [AOX]/126932306 [AOX]; GFAP
  STAT1/STAT3 ... STAT1/STAT3
  STAT1/STAT3 => CISH; SOCS1 group; BCL2; BCL2L1; MCL1; PIM1; MYC; CCND1/CCND2/CCND3; CDKN1A; 126932103 [AOX]/126932129 [AOX]/126932306 [AOX]; GFAP
  STAT1/STAT3 ... STAT1/STAT3
  STAT1/STAT3 => CISH; SOCS1 group; BCL2; BCL2L1; MCL1; PIM1; MYC; CCND1/CCND2/CCND3; CDKN1A; 126932103 [AOX]/126932129 [AOX]/126932306 [AOX]; GFAP
  PTPN2 -| JAK1/JAK3; JAK2; the complex of JAK1/JAK2 + TYK2; the complex of JAK1/JAK3 + TYK2; the complex of JAK2 + TYK2; the complex of JAK1 + TYK2; JAK1/JAK2 (dephosphorylation)
  PTPN6 -| JAK1/JAK3; JAK2; the complex of JAK1/JAK2 + TYK2; the complex of JAK1/JAK3 + TYK2; the complex of JAK2 + TYK2; the complex of JAK1 + TYK2; JAK1/JAK2 (dephosphorylation)
  STAM2/STAM -> JAK1/JAK3; JAK2; the complex of JAK1/JAK2 + TYK2; the complex of JAK1/JAK3 + TYK2; the complex of JAK2 + TYK2; the complex of JAK1 + TYK2; JAK1/JAK2
  IL3/IL5/CSF2 -> the complex of JAK2 + IL5RA group (IL5RA, CSF2RB, 126946851 [IL3RA], 126947139 [IL3RA], 126946850 [CSF2RA], 126947138 [CSF2RA])
  the complex of JAK2 + IL5RA group -> STAT5B/126938428 [STAT5A] (phosphorylation)
  IL6 group (IL6, IL13, IL27, IL31, OSM, LIF, CNTF, CLCF1, 126944250 [CTF1], 126944254 [CTF2]) -> the complex of JAK1/JAK2 + IL4R group (IL4R, IL6R, IL6ST, IL11RA, IL13RA1, IL13RA2, IL27RA, IL31RA, OSMR, LIFR, CNTFR) + TYK2
  the complex of JAK1/JAK2 + IL4R group + TYK2 -> STAT1/STAT3/STAT6 (phosphorylation)
  IL10 group (IL10, IL19, IL22, IL20, IL24, IL26) -> the complex of IL10RA group (IL10RA, IL10RB, IL20RA, IL20RB, IL22RA1, IL22RA2) + JAK1/JAK3 + TYK2
  the complex of IL10RA group + JAK1/JAK3 + TYK2 -> STAT3 (phosphorylation)
  PTPN2 -| STAT1 group; STAT5B/126938428 [STAT5A]; STAT1/STAT3/STAT6; STAT3; STAT3/STAT4; STAT3/STAT5B/126938428 [STAT5A]; STAT1/STAT2; STAT1/STAT3 (dephosphorylation)
  PIAS1 group (PIAS1, PIAS2, PIAS3, PIAS4) -| STAT1 group; STAT5B/126938428 [STAT5A]; STAT1/STAT3/STAT6; STAT3; STAT3/STAT4; STAT3/STAT5B/126938428 [STAT5A]; STAT1/STAT2; STAT1/STAT3
  IL12A/IL12B/IL23A -> the complex of JAK2 + IL12RB1/IL12RB2/IL23R + TYK2
  the complex of JAK2 + IL12RB1/IL12RB2/IL23R + TYK2 -> STAT3/STAT4 (phosphorylation)
  EPO group (EPO, PRL, THPO, CSF3, LEP, 126939474 [GH], 126939475 [GH], 126939476 [GH], 126939559 [GH], 126939561 [GH], 126939562 [GH], 126939566 [GH]) -> the complex of JAK2 + EPOR group (EPOR, GHR, PRLR, MPL, CSF3R, LEPR)
  the complex of JAK2 + EPOR group -> STAT3/STAT5B/126938428 [STAT5A] (phosphorylation)
  IFNA8 group (IFNA8, IFNA21, IFNB1, IFNE, IFNK, IFNL1, IFNL3, IFNW1, 126937598 [IFNA], 126937600 [IFNA], 126937601 [IFNA], 126937602 [IFNA], 126937603 [IFNA], 126937604 [IFNA], 126937605 [IFNA], 126937606 [IFNA], 126937607 [IFNA], 126937608 [IFNA], 126937609 [IFNA], 126937610 [IFNA], 126937611 [IFNA], 126937613 [IFNA], 126947451 [IFNA], 126942098 [IFNL2_3]) -> the complex of JAK1 + IFNAR1 group (IFNAR1, IFNAR2, IFNLR1, IL10RB) + TYK2
  the complex of JAK1 + IFNAR1 group + TYK2 -> STAT1/STAT2 (phosphorylation)
  CREBBP/EP300 -> STAT1 group; STAT5B/126938428 [STAT5A]; STAT1/STAT3/STAT6; STAT3; STAT3/STAT4; STAT3/STAT5B/126938428 [STAT5A]; STAT1/STAT2; STAT1/STAT3
  FHL1 ubiquitinates STAT1 group, STAT5B/126938428 [STAT5A], STAT1/STAT3/STAT6, STAT3, STAT3/STAT4, STAT3/STAT5B/126938428 [STAT5A], STAT1/STAT2 and STAT1/STAT3
  IFNG -> the complex of JAK1/JAK2 + IFNGR1/IFNGR2
  the complex of JAK1/JAK2 + IFNGR1/IFNGR2 -> STAT1/STAT3 (phosphorylation)
  EGF/PDGFA/PDGFB -> the complex of JAK1/JAK2 + EGFR/PDGFRA/PDGFRB
  the complex of JAK1/JAK2 + EGFR/PDGFRA/PDGFRB -> STAT1/STAT3 (phosphorylation)
  IRF9 --- STAT1/STAT2
  the complex of GRB2 + PTPN11 -> SOS1/SOS2
  SOS1/SOS2 -> HRAS
  HRAS -> RAF1

## Genes
  126932103: aldehyde oxidase [K00157; EC 1.2.3.1]
  126932129: aldehyde oxidase [K00157; EC 1.2.3.1]
  126932306: aldehyde oxidase [K00157; EC 1.2.3.1]
  PIK3CA (126947557): phosphatidylinositol 4,5-bisphosphate 3-kinase catalytic subunit alpha isoform [K00922; EC 2.7.1.153]
  PIK3CB (126948170): phosphatidylinositol 4,5-bisphosphate 3-kinase catalytic subunit beta isoform [K00922; EC 2.7.1.153]
  PIK3CD (126952893): phosphatidylinositol 4,5-bisphosphate 3-kinase catalytic subunit delta isoform isoform X1 [K00922; EC 2.7.1.153]
  BCL2 (126941201): apoptosis regulator Bcl-2 [K02161]
  MCL1 (126932242): myeloid leukemia cell differntiation protein MCL-1 [K02539]
  PIK3R2 (126942202): phosphatidylinositol 3-kinase regulatory subunit beta isoform X1 [K02649]
  PIK3R1 (126956531): phosphatidylinositol 3-kinase regulatory subunit alpha isoform X1 [K02649]
  PIK3R3 (126961422): phosphatidylinositol 3-kinase regulatory subunit gamma isoform X1 [K02649]
  HRAS (126935869): GTPase HRas isoform X1 [K02833]
  SOS1 (126933534): son of sevenless [K03099]
  SOS2 (126958499): son of sevenless [K03099]
  EGF (126954925): pro-epidermal growth factor isoform X1 [K04357]
  PDGFA (126950578): platelet-derived growth factor subunit A isoform X1 [K04359]
  EGFR (126950202): epidermal growth factor receptor [K04361; EC 2.7.10.1]
  PDGFRA (126954734): platelet-derived growth factor receptor alpha [K04363; EC 2.7.10.1]
  GRB2 (126939255): growth factor receptor-bound protein 2 [K04364]
  RAF1 (126949054): RAF proto-oncogene serine/threonine-protein kinase [K04366; EC 2.7.11.1]
  MYC (126960612): Myc proto-oncogene protein [K04377]
  JAK2 (126937558): Janus kinase 2 [K04447; EC 2.7.10.2]
  AKT2 (126942032): RAC serine/threonine-protein kinase [K04456; EC 2.7.11.1]
  AKT3 (126943096): RAC serine/threonine-protein kinase [K04456; EC 2.7.11.1]
  AKT1 (126959416): RAC serine/threonine-protein kinase [K04456; EC 2.7.11.1]
  CREBBP (126944569): CREB-binding protein isoform X1 [K04498; EC 2.3.1.48]
  EP300 (126963565): histone acetyltransferase p300 isoform X1 [K04498; EC 2.3.1.48]
  CCND1 (126935963): G1/S-specific cyclin-D1 [K04503]
  BCL2L1 (126964283): bcl-2-like protein 1 isoform X1 [K04570]
  IFNG (126930989): interferon gamma [K04687]
  STAT3 (126938424): signal transducer and activator of transcription 3 [K04692]
  IRF9 (126958809): interferon regulatory factor 9 [K04693]
  SOCS1 (126944742): suppressor of cytokine signaling 1 [K04694]
  SOCS2 (126930306): suppressor of cytokine signaling 2 [K04695]
  SOCS3 (126939248): suppressor of cytokine signaling 3 [K04696]
  SOCS4 (126959337): suppressor of cytokine signaling 4 [K04697]
  SOCS5 (126933971): suppressor of cytokine signaling 5 [K04698]
  CISH (126948727): cytokine inducible SH2-containing protein [K04701]
  PIM1 (126952784): proto-oncogene serine/threonine-protein kinase Pim-1 [K04702; EC 2.7.11.1]
  STAM2 (126931999): signal transducing adapter molecule 2 isoform X1 [K04705]
  STAM (126963236): signal transducing adapter molecule 1 isoform X1 [K04705]
  PIAS1 (126958141): E3 SUMO-protein ligase PIAS1 [K04706; EC 2.3.2.-]
  IL3 (126956031): interleukin-3 [K04736]
  126946851: interleukin-3 receptor subunit alpha isoform X1 [K04737]
  126947139: interleukin-3 receptor subunit alpha isoform X1 [K04737]
  CSF2RB (126963701): cytokine receptor common subunit beta isoform X1 [K04738]
  IL6R (126934004): interleukin-6 receptor subunit alpha isoform X1 [K05055]
  IL11RA (126937395): interleukin 11 receptor alpha [K05056]
  OSMR (126956444): oncostatin M receptor [K05057]
  LIFR (126957356): leukemia inhibitory factor receptor isoform X1 [K05058]
  CNTFR (126937406): ciliary neurotrophic factor receptor [K05059]
  IL6ST (126957544): interleukin-6 receptor subunit beta isoform X1 [K05060]
  CSF3R (126959228): granulocyte colony-stimulating factor receptor isoform X1 [K05061]
  LEPR (126936950): leptin receptor isoform X1 [K05062]
  IL12RB1 (126942203): interleukin-12 receptor subunit beta-1 isoform X1 [K05063]
  IL12RB2 (126939056): interleukin-12 receptor subunit beta-2 [K05064]
  IL23R (126938995): interleukin-23 receptor [K05065]
  126946850: granulocyte-macrophage colony-stimulating factor receptor subunit alpha [K05066]
  126947138: granulocyte-macrophage colony-stimulating factor receptor subunit alpha [K05066]
  IL5RA (126948981): interleukin-5 receptor subunit alpha [K05067]
  IL2RA (126962923): interleukin-2 receptor subunit alpha [K05068]
  IL2RB (126963717): interleukin-2 receptor subunit beta isoform X1 [K05069]
  IL2RG (126946182): cytokine receptor common subunit gamma isoform X1 [K05070]
  IL4R (126944434): interleukin-4 receptor subunit alpha isoform X1 [K05071]
  IL7R (126956291): interleukin-7 receptor subunit alpha isoform X1 [K05072]
  IL9R (126945331): interleukin-9 receptor [K05073]
  126962974: LOW QUALITY PROTEIN: interleukin-9 receptor-like [K05073]
  IL15RA (126962924): interleukin-15 receptor subunit alpha isoform X1 [K05074]
  IL21R (126944442): interleukin-21 receptor [K05075]
  IL13RA1 (126946102): interleukin-13 receptor subunit alpha-1 [K05076]
  IL13RA2 (126945716): interleukin-13 receptor subunit alpha-2 [K05077]
  126946861: thymic stromal-derived lymphopoietin receptor [K05078]
  126947148: thymic stromal-derived lymphopoietin receptor [K05078]
  EPOR (126942618): erythropoietin receptor [K05079]
  GHR (126956470): growth hormone receptor [K05080]
  PRLR (126956686): prolactin receptor [K05081]
  MPL (126961183): thrombopoietin receptor [K05082]
  PDGFRB (126956582): platelet-derived growth factor receptor beta [K05089; EC 2.7.10.1]
  IFNAR1 (126951662): interferon receptor 1 [K05130]
  IFNAR2 (126951665): interferon receptor 2 [K05131]
  IFNGR1 (126952034): interferon gamma receptor 1 isoform X1 [K05132]
  IFNGR2 (126951668): interferon gamma receptor 2 [K05133]
  IL10RA (126936047): interleukin-10 receptor subunit alpha [K05134]
  IL10RB (126951667): interleukin-10 receptor subunit beta isoform X1 [K05135]
  IL20RA (126952037): interleukin 20 receptor alpha [K05136]
  IL20RB (126948153): interleukin 20 receptor beta [K05137]
  IL22RA1 (126955109): interleukin 22 receptor alpha 1 [K05138]
  IL22RA2 (126952253): interleukin 22 receptor alpha 2 [K05139]
  IFNLR1 (126955182): interferon lambda receptor 1 [K05140]
  IL6 (126950025): interleukin-6 isoform X1 [K05405]
  IL12A (126949358): interleukin-12 subunit alpha isoform X1 [K05406]
  126937598: interferon alpha-14 [K05414]
  126937600: interferon alpha-4-like [K05414]
  126937601: interferon alpha-17 [K05414]
  126937602: interferon alpha-17-like [K05414]
  126937603: interferon alpha-17-like [K05414]
  126937604: interferon alpha-17-like [K05414]
  126937605: LOW QUALITY PROTEIN: interferon alpha-10-like [K05414]
  126937606: interferon alpha-10-like [K05414]
  126937607: interferon alpha-1/13-like [K05414]
  126937608: interferon alpha-1/13 [K05414]
  126937609: interferon alpha-1/13-like [K05414]
  126937610: interferon alpha-6 [K05414]
  126937611: interferon alpha-4 [K05414]
  IFNA8 (126937612): interferon alpha-8 [K05414]
  126937613: interferon alpha-2 [K05414]
  IFNA21 (126937615): interferon alpha-21 [K05414]
  126947451: interferon alpha-10-like [K05414]
  IFNB1 (126937702): interferon beta [K05415]
  OSM (126963983): oncostatin-M [K05418]
  LIF (126963984): leukemia inhibitory factor isoform X1 [K05419]
  CNTF (126936183): ciliary neurotrophic factor [K05420]
  CLCF1 (126935394): cardiotrophin-like cytokine factor 1 isoform X1 [K05421]
  126944250: cardiotrophin-1 isoform X1 [K05422]
  CSF3 (126938630): granulocyte colony-stimulating factor [K05423]
  LEP (126949785): LOW QUALITY PROTEIN: leptin [K05424]
  IL12B (126957215): interleukin-12 subunit beta [K05425]
  IL23A (126931219): interleukin-23 subunit alpha isoform X1 [K05426]
  CSF2 (126956025): granulocyte-macrophage colony-stimulating factor [K05427]
  IL5 (126956041): interleukin-5 [K05428]
  IL2 (126955754): interleukin-2 [K05429]
  IL4 (126956021): interleukin-4 isoform X1 [K05430]
  IL7 (126961637): interleukin-7 [K05431]
  IL9 (126956024): interleukin-9 [K05432]
  IL15 (126954296): interleukin-15 isoform X1 [K05433]
  IL21 (126955752): interleukin-21 [K05434]
  IL13 (126956018): interleukin-13 [K05435]
  TSLP (126956255): thymic stromal lymphopoietin [K05436]
  EPO (126950416): erythropoietin isoform X1 [K05437]
  126939474: growth hormone variant [K05438]
  126939475: growth hormone variant-like [K05438]
  126939476: LOW QUALITY PROTEIN: somatotropin-like [K05438]
  126939559: somatotropin isoform X1 [K05438]
  126939561: somatotropin-like [K05438]
  126939562: somatotropin-like isoform X1 [K05438]
  126939566: growth hormone variant-like [K05438]
  PRL (126953311): prolactin isoform X1 [K05439]
  IFNW1 (126937597): interferon omega-1 [K05440]
  IFNK (126937866): interferon kappa [K05441]
  IFNE (126937599): interferon epsilon [K05442]
  IL10 (126949419): interleukin-10 isoform X1 [K05443]
  IL19 (126949393): interleukin-19 isoform X1 [K05444]
  IL22 (126930987): interleukin-22 [K05445]
  IL26 (126930988): interleukin-26 [K05446]
  IFNL1 (126942095): interferon lambda-1 [K05447]
  GFAP (126938683): glial fibrillary acidic protein isoform X1 [K05640]
  PTPN6 (126930434): tyrosine-protein phosphatase non-receptor type 6 isoform X1 [K05697; EC 3.1.3.48]
  CDKN1A (126952813): cyclin-dependent kinase inhibitor 1A [K06625]
  THPO (126948437): thrombopoietin isoform X1 [K06854]
  MTOR (126952739): serine/threonine-protein kinase mTOR [K07203; EC 2.7.11.1]
  PTPN11 (126931454): tyrosine-protein phosphatase non-receptor type 11 [K07293; EC 3.1.3.48]
  CCND2 (126931745): G1/S-specific cyclin-D2 [K10151]
  CCND3 (126953804): G1/S-specific cyclin-D3 [K10152]
  JAK1 (126935739): Janus kinase 1 [K11217; EC 2.7.10.2]
  JAK3 (126942179): Janus kinase 3 [K11218; EC 2.7.10.2]
  TYK2 (126942474): non-receptor tyrosine-protein kinase TYK2 [K11219; EC 2.7.10.2]
  STAT1 (126932637): signal transducer and activator of transcription 1 [K11220]
  STAT2 (126931203): signal transducer and activator of transcription 2 [K11221]
  STAT4 (126932635): signal transducer and activator of transcription 4 isoform X1 [K11222]
  126938428: signal transducer and activator of transcription 5A [K11223]
  STAT5B (126938430): signal transducer and activator of transcription 5B [K11224]
  STAT6 (126930369): signal transducer and activator of transcription 6 [K11225]
  FHL1 (126946635): four and a half LIM domains protein 1 [K14365]
  PIAS2 (126941408): E3 SUMO-protein ligase PIAS2 [K16063; EC 2.3.2.-]
  PIAS3 (126931651): E3 SUMO-protein ligase PIAS3 [K16064; EC 2.3.2.-]
  PIAS4 (126942613): E3 SUMO-protein ligase PIAS4 [K16065; EC 2.3.2.27]
  PDGFB (126963759): platelet-derived growth factor subunit B [K17386]
  PTPN2 (126941218): tyrosine-protein phosphatase non-receptor type 2 isoform X1 [K18026; EC 3.1.3.48]
  IL27RA (126942427): interleukin 27 receptor alpha [K19598]
  IL27 (126944485): interleukin-27 subunit alpha [K22629]
  IL31RA (126956310): interleukin 31 receptor subunit alpha [K22630]
  IL31 (126931671): interleukin-31 [K22631]
  IL20 (126951020): interleukin-20 isoform X1 [K22667]
  IL24 (126949377): interleukin-24 [K22668]
  126942098: interferon lambda-3-like [K22669]
  IFNL3 (126942099): interferon lambda-3 [K22669]
  126944254: cardiotrophin-2 [K24382]
